Organism: Oryza sativa Japonica Group
Source: MapMan bin assignment (MapMan store resource 541)

Genes assigned to this bin (1):
- LOC4334826 (heat stress transcription factor A-1-like)

MapMan bin: External stimuli response > temperature > heat response > transcriptional regulator (HsfA1)
Identifier: 26.4.2.1
Parent bin: External stimuli response > temperature > heat response
